Gut microbiome atlas model msp_0254: Pentose and glucuronate interconversions
Organism: unclassified Lachnoclostridium (metagenomic species pangenome msp_0254)
22 reactions.
The model file names no subsystems; reactions are grouped by the subsystem or pathway that their identifiers have in BiGG, VMH, KEGG or MetaCyc, so a group may be only a fragment of its pathway.

1. UTP:alpha-D-glucose-1-phosphate uridylyltransferase, EC 2.7.7.9
   UTP + Glucose-1-phosphate ⇌ PPi + UDP-glucose  (cytosol)

2. UDPglucose:NAD+ oxidoreductase, EC 1.1.1.22
   H2O + 2 NAD + UDP-glucose → 2 NADH + 3 H+ + UDPglucuronate  (cytosol)

3. D-xylose:NAD+ 1-oxidoreductase, EC 1.1.1.175, 1.1.1.121
   NAD + Xylose ⇌ NADH + H+ + D-Xylonolactone  (cytosol)

4. D-xylose:NADP+ 1-oxidoreductase, EC 1.1.1.179
   NADP + Xylose ⇌ NADPH + H+ + D-Xylonolactone  (cytosol)

5. D-Altronate hydro-lyase, EC 4.2.1.7
   D-Altronate → H2O + 2-keto-3-deoxygluconate  (cytosol)

6. L-Arabitol:NAD+ 1-oxidoreductase, EC 1.1.1.21
   NADH + H+ + L-Arabinose → NAD + L-Lyxitol  (cytosol)

7. L-Arabitol:NADP+ 1-oxidoreductase, EC 1.1.1.21
   NADPH + H+ + L-Arabinose → NADP + L-Lyxitol  (cytosol)

8. L-Arabinose ketol-isomerase, EC 5.3.1.4
   L-Arabinose ⇌ L-Ribulose  (cytosol)

9. ATP:L-rhamnulose 1-phosphotransferase, EC 2.7.1.5
   ATP + L-Lyxulose ⇌ ADP + L-Xylulose 1-phosphate  (cytosol)

10. L-Xylulose 1-phosphate lactaldehyde-lyase, EC 4.1.2.19
   L-Xylulose 1-phosphate → Glycerone-phosphate + Glycolaldehyde  (cytosol)

11. D-Mannonate:NAD+ 5-oxidoreductase, EC 1.1.1.57
   NAD + D-Mannonate ⇌ NADH + H+ + D-Fructuronate  (cytosol)

12. D-Glucuronate ketol-isomerase, EC 5.3.1.12
   Glucuronate ⇌ D-Fructuronate  (cytosol)

13. D-Altronate:NAD+ 3-oxidoreductase, EC 1.1.1.58
   NAD + D-Altronate ⇌ NADH + H+ + D-Tagaturonate  (cytosol)

14. D-Galacturonate ketol-isomerase, EC 5.3.1.12
   D-Galacturonate ⇌ D-Tagaturonate  (cytosol)

15. 3-Dehydro-L-gulonate:NAD+ 2-oxidoreductase, EC 1.1.1.130
   NADH + H+ + 2,3-Dioxo-L-gulonate → NAD + 3-Dehydro-L-gulonate  (cytosol)

16. 3-Dehydro-L-gulonate:NADP+ 2-oxidoreductase, EC 1.1.1.130
   NADPH + H+ + 2,3-Dioxo-L-gulonate → NADP + 3-Dehydro-L-gulonate  (cytosol)

17. 4-(4-Deoxy-alpha-D-gluc-4-enuronosyl)-D-galacturonate lyase, EC 4.2.2.6
   4-(4-Deoxy-alpha-D-gluc-4-enuronosyl)-D-galacturonate → 2 5-Dehydro-4-deoxy-D-glucuronate  (cytosol)

18. 5-Dehydro-4-deoxy-D-glucuronate ketol-isomerase, EC 5.3.1.17
   5-Dehydro-4-deoxy-D-glucuronate ⇌ 2,5-Diketo-3-deoxy-D-gluconate  (cytosol)

19. 2-Dehydro-3-deoxy-D-gluconate:NAD+ 5-oxidoreductase, EC 1.1.1.125, 1.1.1.127
   NADH + H+ + 2,5-Diketo-3-deoxy-D-gluconate → NAD + 2-keto-3-deoxygluconate  (cytosol)

20. D-mannonate hydro-lyase, EC 4.2.1.8
   D-Mannonate → H2O + 2-keto-3-deoxygluconate  (cytosol)

21. rxn05122, EC 3.2.1.67
   H2O + Digalacturonate → 2 D-Galacturonate  (cytosol)

22. beta-D-Glucuronoside glucuronosohydrolase, EC 3.2.1.31
   H2O + Glucuronide → Alcohol + Glucuronate  (cytosol)